AGORA2 Lactobacillus gasseri JV V03: Beta-alanine metabolism
Organism: Lactobacillus gasseri JV V03
3 reactions and 5 genes.
Reactions are grouped by the subsystem they have in other AGORA2 strains.

reaction | equation | compartment | EC | gene rule | PMID
Aminobutyraldehyde Dehydrogenase | 4-Aminobutanal + H2O + NAD+ => 4-Aminobutanoate + 2 H+ + NADH | cytoplasm | 1.2.1.-, 1.2.1.19, 1.2.1.3 | WP_003648929.1 or HMPREF0514_RS03515 | -
N-(D-1-carboxyethyl)-beta-alanine:NAD+ oxidoreductase(beta-alanine-forming) | beta-Alanopine + H2O + NAD+ <=> beta-alanine + H+ + NADH + Pyruvate | cytoplasm | - | HMPREF0514_RS03945 | -
N-Acetyl-beta-alanine amidohydrolase | H2O + N-Acetyl-beta-alanine <=> Acetate + beta-alanine | cytoplasm | - | HMPREF0514_RS07335 or WP_003649622.1 | -

Genes: WP_003648929.1, HMPREF0514_RS03515, HMPREF0514_RS03945, HMPREF0514_RS07335, WP_003649622.1